Pantothenate and CoA biosynthesis in Rickettsia honei RB
Subsystem of 1175313.3 (emmamglass/ProbioticsAndWomensHealth), a genome-scale metabolic model of Rickettsia honei RB. It holds 5 reactions and 3 genes.
The model file names no subsystems; reactions are grouped by the subsystem or pathway that their identifiers have in BiGG, VMH, KEGG or MetaCyc, so a group may be only a fragment of its pathway.
Gene identifiers with a prefix, such as lrz:BJI69_02880, appear to be sequence matches in KEGG and can belong to other species.

reaction | equation | compartment | EC | gene rule | PMID
rxn02176_c: Dephospho-CoA nucleotidohydrolase | Dephospho-CoA + H2O <-> Phosphopantetheine + AMP + 2 H+ | cytosol | 3.6.1.9 | lrz:BJI69_02880 | -
rxn06023_c: CoA:apo-[acyl-carrier-protein] pantetheinephosphotransferase | apo-ACP + CoA <-> Adenosine 3-5-bisphosphate + ACP | cytosol | 2.7.8.-, 2.7.8.7 | rmi:RMB_03565 | -
rxn33067_c: Dephospho-Coa Kinase | ATP + Dephospho-CoA -> ADP + CoA + H+ | cytosol | 2.7.1.24 | rpk:RPR_01470 | -
rxn12510_c: ATP:pantothenate 4'-phosphotransferase | PAN + ATP <-> 4-phosphopantothenate + ADP + H+ | cytosol | 2.7.1.33 | - | -
rxn02341_c: N-[(R)-4'-Phosphopantothenoyl]-L-cysteine carboxy-lyase | (R)-4'-Phosphopantothenoyl-L-cysteine + H+ -> CO2 + Phosphopantetheine | cytosol | 4.1.1.36 | - | -